CDP-diacylglycerol biosynthesis in Marinobacter litoralis

Class: Phospholipid metabolism. Proteins placed by automatic annotation (unreviewed entries).

Sub-pathway: CDP-diacylglycerol from sn-glycerol 3-phosphate
Step 1 of 3: glycerol-3-phosphate 1-O-acyltransferase (EC 2.3.1.15). Genes: plsB (DOQ08_00214, A0A3M2RJY6)
  sn-glycerol 3-phosphate + an acyl-CoA = a 1-acyl-sn-glycero-3-phosphate + CoA [RHEA:15325]
Step 2 of 3: 1-acylglycerol-3-phosphate O-acyltransferase (EC 2.3.1.51). Genes: plsC_2 (DOQ08_02570, A0A3M2RDR6)
  a 1-acyl-sn-glycero-3-phosphate + an acyl-CoA = a 1,2-diacyl-sn-glycero-3-phosphate + CoA [RHEA:19709]
Step 3 of 3: phosphatidate cytidylyltransferase (EC 2.7.7.41). Genes: cdsA (DOQ08_01194, A0A3M2RFD3)
  a 1,2-diacyl-sn-glycero-3-phosphate + CTP + H(+) = a CDP-1,2-diacyl-sn-glycerol + diphosphate [RHEA:16229]
